A KEGG organism pathway
Organism: Flavobacterium cupriresistens (Prokaryotes > Bacteria > Bacteroidota > Flavobacterium)
The steps and any description are KEGG's general ones. This genome's genes are matched to them by orthology.

Reaction sequence 1 (genes listed for only part of it)
Step 1: D-Glucose 1-phosphate => UDP-glucose. Reaction R00289. No gene is listed for this step.
Step 2: UDP-glucose => Amylose. Reaction R00292. No gene is listed for this step.
Step 3: From the substrate of step 1: D-Glucose 1-phosphate => ADP-glucose. ATP + D-Glucose 1-phosphate <=> Diphosphate + ADP-glucose (R00948, EC 2.7.7.27). Catalysed by glucose-1-phosphate adenylyltransferase: LNP23_15250.
Step 4: ADP-glucose => Amylose. ADP-glucose + Amylose <=> ADP + Amylose (R02421, EC 2.4.1.21). Catalysed by starch synthase: LNP23_03865, LNP23_15245.
Step 5: Amylose <=> Starch (R02110, EC 2.4.1.18). Catalysed by 1,4-alpha-glucan branching enzyme: glgB (LNP23_15255).

Further reactions
D-Glucose 1-phosphate <=> D-Glucose 6-phosphate (R08639, EC 5.4.2.2). Catalysed by phosphoglucomutase: LNP23_00655.
D-Glucose => D-Glucose 6-phosphate. ATP + D-Glucose <=> ADP + D-Glucose 6-phosphate (R00299, EC 2.7.1.2). Catalysed by glucokinase: LNP23_06820.
alpha,alpha-Trehalose => D-Glucose. alpha,alpha-Trehalose + H2O <=> 2 D-Glucose (R00010, EC 3.2.1.28). Catalysed by alpha,alpha-trehalase: LNP23_14940.
beta-D-Glucose 1-phosphate <=> D-Glucose 6-phosphate (R11310, EC 5.4.2.6). Catalysed by beta-phosphoglucomutase: pgmB (LNP23_06875).
D-Glucose 6-phosphate <=> D-Fructose 6-phosphate (R00771, EC 5.3.1.9). Catalysed by glucose-6-phosphate isomerase: pgi (LNP23_03530).
Cellobiose => D-Glucose. Cellobiose + H2O <=> 2 D-Glucose (R00306, EC 3.2.1.21). Catalysed by beta-glucosidase: LNP23_07700, bglX (LNP23_13985), LNP23_14600; beta-glucosidase: LNP23_21840.
Cellodextrin => Cellobiose + D-Glucose. Cellodextrin + (n-2) H2O <=> (n-2) D-Glucose + Cellobiose (R02887, EC 3.2.1.21). Catalysed by beta-glucosidase: LNP23_07700, bglX, LNP23_14600; beta-glucosidase: LNP23_21840.
Starch => D-Glucose. Starch + H2O <=> D-Glucose + Starch (R01790, EC 3.2.1.3). Catalysed by glucan 1,4-alpha-glucosidase: LNP23_06865.
Starch <=> Dextrin + Maltose (R02112, EC 3.2.1.1). Catalysed by alpha-amylase: LNP23_09940.
Maltose => D-Glucose. Maltose + H2O <=> 2 D-Glucose (R00028, EC 3.2.1.20). Catalysed by alpha-glucosidase: LNP23_15260.
Maltose => D-Glucose + beta-D-Glucose 1-phosphate. Maltose + Orthophosphate <=> D-Glucose + beta-D-Glucose 1-phosphate (R01555, EC 2.4.1.8). Catalysed by maltose phosphorylase: LNP23_06870.
Dextrin => D-Glucose. Dextrin + H2O <=> D-Glucose + Dextrin (R01791, EC 3.2.1.3). Catalysed by glucan 1,4-alpha-glucosidase: LNP23_06865.
Maltodextrin => Maltose. Maltodextrin + H2O <=> Maltose (R11262, EC 3.2.1.1). Catalysed by alpha-amylase: LNP23_09940.
Sucrose => D-Glucose + D-Fructose. Sucrose + H2O <=> D-Fructose + D-Glucose (R00801, EC 3.2.1.20). Catalysed by alpha-glucosidase: LNP23_15260.
beta-D-Glucoside => D-Glucose. beta-D-Glucoside + H2O <=> D-Glucose + ROH (R03527, EC 3.2.1.21). Catalysed by beta-glucosidase: LNP23_07700, bglX, LNP23_14600; beta-glucosidase: LNP23_21840.

This pathway is Starch and sucrose metabolism - Flavobacterium cupriresistens.
KEGG pathway fcg00500
Class: Metabolism > Carbohydrate metabolism

Modules complete in this genome
Glycogen biosynthesis, glucose-1P => glycogen/starch (M00854)
